Pyridoxine 5'-phosphate biosynthesis in Albidovulum inexpectatum

Class: Cofactor biosynthesis. Proteins placed by automatic annotation (unreviewed entries).

Sub-pathway: pyridoxine 5'-phosphate from D-erythrose 4-phosphate
Step 4 of 5: 4-hydroxythreonine-4-phosphate dehydrogenase (EC 1.1.1.262). Genes: pdxA (LV82_00829, A0A2S5JJI5)
  4-(phosphooxy)-L-threonine + NAD(+) = 3-amino-2-oxopropyl phosphate + CO2 + NADH [RHEA:32275]
Step 5 of 5: pyridoxine 5'-phosphate synthase (EC 2.6.99.2). Genes: pdxJ (LV82_02737, A0A2S5JDJ5)
  3-amino-2-oxopropyl phosphate + 1-deoxy-D-xylulose 5-phosphate = pyridoxine 5'-phosphate + phosphate + 2 H2O + H(+) [RHEA:15265]
